Ubiquinone and other terpenoid-quinone biosynthesis - Neodiprion pinetum (white pine sawfly)
KEGG pathway npt00130
Organism: Neodiprion pinetum (white pine sawfly) (Eukaryotes > Animals > Insects > Hymenoptera)
The steps and any description are KEGG's general ones. This genome's genes are matched to them by orthology.
Class: Metabolism > Metabolism of cofactors and vitamins

Ubiquinone (UQ), also called coenzyme Q, and plastoquinone (PQ) are electron carriers in oxidative phosphorylation and photosynthesis, respectively. The quinoid nucleus of ubiquinone is derived from the shikimate pathway; 4-hydroxybenzoate is directly formed from chorismate in bacteria, while it can be formed from either chorismate or tyrosine in yeast. The following biosynthesis of terpenoid moiety involves reactions of prenylation, decarboxylation, and three hydroxylations alternating with three methylations. The order of these reactions are somewhat different between bacteria and yeast. Phylloquinone (vitamin K1), menaquinone (vitamin K2), and tocopherol (vitamin E) are fat-soluble vitamins. Phylloquinone is a compound present in all photosynthetic plants serving as a cofactor for photosystem I-mediated electron transport. Menaquinone is an obligatory component of the electron-transfer pathway in bacteria.

Ubiquinone biosynthesis, eukaryotes, 4-hydroxybenzoate + polyprenyl-PP => ubiquinone (module M00128, partly present):
Step 1: 4-Hydroxybenzoate + all-trans-Polyprenyl diphosphate => 4-Hydroxy-3-polyprenylbenzoate. all-trans-Polyprenyl diphosphate + 4-Hydroxybenzoate <=> 4-Hydroxy-3-polyprenylbenzoate + Diphosphate (R05000, EC 2.5.1.39). Catalysed by 4-hydroxybenzoate polyprenyltransferase: Coq2 (124221001).
Step 2: 4-Hydroxy-3-polyprenylbenzoate => 3,4-Dihydroxy-5-polyprenylbenzoate. Reaction R08770. No gene is listed for this step.
Step 3: 3,4-Dihydroxy-5-polyprenylbenzoate => 3-Methoxy-4-hydroxy-5-polyprenylbenzoate. 3,4-Dihydroxy-5-polyprenylbenzoate + S-Adenosyl-L-methionine <=> 3-Methoxy-4-hydroxy-5-polyprenylbenzoate + S-Adenosyl-L-homocysteine (R08771, EC 2.1.1.114). Catalysed by polyprenyldihydroxybenzoate methyltransferase / 3-demethylubiquinol 3-O-methyltransferase: Coq3 (124217588).
Step 4: 3-Methoxy-4-hydroxy-5-polyprenylbenzoate => 2-Polyprenyl-6-methoxyphenol. 3-Methoxy-4-hydroxy-5-polyprenylbenzoate <=> 2-Polyprenyl-6-methoxyphenol + CO2 (R08772, EC 4.1.1.130). Catalysed by 4-hydroxy-3-methoxy-5-polyprenylbenzoate decarboxylase: 124211918.
Step 5: 2-Polyprenyl-6-methoxyphenol => 2-Methoxy-6-all-trans-polyprenyl-1,4-benzoquinol. Reaction R13426. No gene is listed for this step.
Step 6: 2-Methoxy-6-all-trans-polyprenyl-1,4-benzoquinol => 5-Methoxy-2-methyl-3-(all-trans-polyprenyl)benzene-1,4-diol. S-Adenosyl-L-methionine + 2-Methoxy-6-all-trans-polyprenyl-1,4-benzoquinol <=> S-Adenosyl-L-homocysteine + 5-Methoxy-2-methyl-3-(all-trans-polyprenyl)benzene-1,4-diol (R09737, EC 2.1.1.201). Catalysed by 2-methoxy-6-polyprenyl-1,4-benzoquinol methylase: Coq5 (124213727).
Step 7: 5-Methoxy-2-methyl-3-(all-trans-polyprenyl)benzene-1,4-diol <=> 2-Polyprenyl-3-methyl-6-methoxy-1,4-benzoquinone. Reaction R13456. No gene is listed for this step.
Step 8: 2-Polyprenyl-3-methyl-6-methoxy-1,4-benzoquinone => 2-Polyprenyl-3-methyl-5-hydroxy-6-methoxy-1,4-benzoquinone. 2-Polyprenyl-3-methyl-6-methoxy-1,4-benzoquinone + NADH + Oxygen <=> 2-Polyprenyl-3-methyl-5-hydroxy-6-methoxy-1,4-benzoquinone + NAD+ + H2O (R13408, EC 1.14.13.253). Catalysed by 3-demethoxyubiquinone 3-hydroxylase (NADH): Coq7 (124221172).
Step 9: 2-Polyprenyl-3-methyl-5-hydroxy-6-methoxy-1,4-benzoquinone <=> Ubiquinone. 2-Polyprenyl-3-methyl-5-hydroxy-6-methoxy-1,4-benzoquinone + S-Adenosyl-L-methionine <=> Ubiquinone + S-Adenosyl-L-homocysteine (R08781, EC 2.1.1.64). Catalysed by polyprenyldihydroxybenzoate methyltransferase / 3-demethylubiquinol 3-O-methyltransferase: Coq3.

Further reactions:
- 5-Methoxy-2-methyl-3-(all-trans-polyprenyl)benzene-1,4-diol => 3-Demethylubiquinol. 5-Methoxy-2-methyl-3-(all-trans-polyprenyl)benzene-1,4-diol + Reduced acceptor + Oxygen <=> 3-Demethylubiquinol + Acceptor + H2O (R12067, EC 1.14.99.60). Catalysed by 3-demethoxyubiquinol 3-hydroxylase: Coq7.
- Vitamin K1 epoxide => Phylloquinone. Phylloquinone + Oxidized dithiothreitol + H2O <=> Vitamin K1 epoxide + Dithiothreitol (R03511, EC 1.17.4.4). Catalysed by vitamin-K-epoxide reductase (warfarin-sensitive): Vkor (124217205).
- Links 2-Polyprenyl-3-methyl-6-methoxy-1,4-benzoquinone and 2-Polyprenyl-3-methyl-5-hydroxy-6-methoxy-1,4-benzoquinone. 2-Polyprenyl-3-methyl-6-methoxy-1,4-benzoquinone + Reduced acceptor + Oxygen <=> 2-Polyprenyl-3-methyl-5-hydroxy-6-methoxy-1,4-benzoquinone + Acceptor + H2O (R08775, EC 1.14.13.-). Catalysed by 3-demethoxyubiquinol 3-hydroxylase: Coq7.
- 2,3-Epoxymenaquinone => Menaquinone. 2,3-Epoxymenaquinone + Dithiothreitol <=> Menaquinone + Oxidized dithiothreitol + H2O (R09992, EC 1.17.4.4). Catalysed by vitamin-K-epoxide reductase (warfarin-sensitive): Vkor.
- L-Tyrosine => 3-(4-Hydroxyphenyl)pyruvate. L-Tyrosine + 2-Oxoglutarate <=> 3-(4-Hydroxyphenyl)pyruvate + L-Glutamate (R00734, EC 2.6.1.5). Catalysed by tyrosine aminotransferase: Tat (124211857).
- 3-(4-Hydroxyphenyl)pyruvate => Homogentisate. 3-(4-Hydroxyphenyl)pyruvate + Oxygen <=> Homogentisate + CO2 (R02521, EC 1.13.11.27). Catalysed by 4-hydroxyphenylpyruvate dioxygenase: Hpd (124219680).
- 4-Coumarate => p-Coumaroyl-CoA. ATP + 4-Coumarate + CoA <=> AMP + Diphosphate + p-Coumaroyl-CoA (R01616, EC 6.2.1.12). Catalysed by 4-coumarate--CoA ligase: 124210846, 124212580, 124216721, 124221193.
- 2-Hexaprenyl-3-methyl-5-hydroxy-6-methoxy-1,4-benzoquinone => Ubiquinone. 2-Hexaprenyl-3-methyl-5-hydroxy-6-methoxy-1,4-benzoquinone + S-Adenosyl-L-methionine <=> Ubiquinone-6 + S-Adenosyl-L-homocysteine (R02175, EC 2.1.1.64). Catalysed by polyprenyldihydroxybenzoate methyltransferase / 3-demethylubiquinol 3-O-methyltransferase: Coq3.
- S-Adenosyl-L-methionine + 3-Demethylubiquinone-9 <=> S-Adenosyl-L-homocysteine + Ubiquinone-9 (R07235, EC 2.1.1.64). Catalysed by polyprenyldihydroxybenzoate methyltransferase / 3-demethylubiquinol 3-O-methyltransferase: Coq3.
- 2-Polyprenyl-6-methoxy-1,4-benzoquinone + S-Adenosyl-L-methionine <=> 2-Polyprenyl-3-methyl-6-methoxy-1,4-benzoquinone + S-Adenosyl-L-homocysteine (R08774). Catalysed by 2-methoxy-6-polyprenyl-1,4-benzoquinol methylase: Coq5.
